Clusters of the STRING functional association network
Organism: Thermotoga maritima MSB8

Glutamine family amino acid biosynthetic process: proA, proB, argR, TM_0444, proC, argF, TM_1698, argG, argC, argJ, argB, argD
Ornithine metabolic process, and Semialdehyde dehydrogenase, NAD-binding: argF, argC, argJ, argB, argD
Lysine metabolic process, and Ferric-uptake regulator: tmcAL, TM_1514, TM_1515, lysA, TM_1518, dapH, dapB, dapA, dapF, TM_1523
Monobactam biosynthesis: TM_1518, dapH, dapB, dapA, TM_1523
Mixed, incl. Serine family amino acid metabolic process, and Methionine metabolic process: ahcY, recG, TM_0207, TM_0210, gcvT, gcvH, gcvPA, gcvPB, TM_0215, glyQ, glyS, TM_0268, TM_0269, TM_0270, TM_0356, TM_0381, TM_0663, TM_0664, TM_0665, TM_0666, cysS, glyA, metAA, TM_0882, metG, mtnN, aar, metE, TM_1374, TM_1400, TM_1401, metK, TM_1744
Sulfur amino acid metabolic process, and Glycine, serine and threonine metabolism: ahcY, TM_0268, TM_0269, TM_0270, TM_0356, TM_0663, TM_0664, TM_0665, TM_0666, cysS, metAA, TM_0882, metG, mtnN, aar, metE, TM_1374, TM_1400, TM_1401, metK, TM_1744
Sulfur amino acid metabolic process, and S-adenosylmethionine metabolic process: ahcY, TM_0268, TM_0269, TM_0270, TM_0663, TM_0664, TM_0665, TM_0666, cysS, metAA, TM_0882, metG, mtnN, aar, metE, metK
Methionine metabolic process, and S-adenosylmethionine metabolic process: ahcY, TM_0268, TM_0269, TM_0270, metAA, TM_0882, metG, mtnN, aar, metE, metK
Methionine synthase activity, and Transsulfuration: TM_0268, TM_0269, TM_0270, metG, aar
Cysteine biosynthetic process, and GIY-YIG endonuclease: TM_0663, TM_0664, TM_0665, TM_0666, cysS
Glycine, serine and threonine metabolism: TM_0356, TM_1374, TM_1400, TM_1401, TM_1744
Serine family amino acid catabolic process, and glycyl-tRNA aminoacylation: TM_0210, gcvT, gcvH, gcvPA, gcvPB, TM_0215, glyQ, glyS, TM_0381, glyA
Serine family amino acid catabolic process: gcvT, gcvH, gcvPA, gcvPB, glyA
Pentose phosphate pathway, and Amino sugar and nucleotide sugar metabolism: TM_0032, glmS, deoB, glmM, pyk, pfkA, TM_0273, pfp, tal, TM_0296, TM_0297, TM_0298, TM_0322, TM_0324, TM_0325, TM_0326, TM_0327, TM_0393, gap, pgk/tpi, TM_0736, TM_0769, TM_0795, TM_0813, TM_0814, eno, glnA, rbsK, TM_1033, TM_1080, TM_1181, TM_1287, pgi, bfrA, glk, deoC, TM_1585, prs, glmU, TM_1718, TM_1762, apgM, TM_1847
Pentose phosphate pathway, and Amino sugar and nucleotide sugar metabolism: TM_0032, glmS, deoB, glmM, pyk, pfkA, TM_0273, pfp, tal, TM_0296, TM_0297, TM_0298, TM_0393, gap, pgk/tpi, TM_0736, TM_0769, TM_0795, TM_0813, TM_0814, eno, glnA, rbsK, TM_1033, TM_1080, TM_1181, TM_1287, pgi, bfrA, glk, deoC, TM_1585, prs, glmU, TM_1718, TM_1762, TM_1847
Pentose phosphate pathway, and Glycolytic process: deoB, pyk, pfkA, TM_0273, pfp, tal, gap, pgk/tpi, TM_0795, eno, rbsK, TM_1080, TM_1181, pgi, glk, deoC, TM_1585, prs, TM_1718, TM_1762
Glycolysis, and Transketolase or transaldolase activity: pyk, pfkA, TM_0273, pfp, tal, gap, pgk/tpi, eno, pgi, TM_1762
Glycolytic process: pyk, TM_0273, gap, pgk/tpi, eno
Phosphofructokinase domain, and Transketolase or transaldolase activity: pfkA, pfp, tal, pgi, TM_1762
Deoxyribonucleotide catabolic process, and Carbohydrate/purine kinase, PfkB, conserved site: deoB, TM_0795, rbsK, TM_1080, deoC, TM_1718
Amino sugar and nucleotide sugar metabolism: TM_0032, glmS, glmM, TM_0393, TM_0736, TM_0769, TM_0813, TM_0814, glnA, TM_1033, TM_1287, glmU, TM_1847
ROK family, and O-Antigen nucleotide sugar biosynthesis: TM_0032, TM_0393, TM_0736, TM_0769, TM_1033, TM_1287, TM_1847
Amino sugar metabolic process, and GlmS/AgaS, SIS domain 1: glmS, glmM, TM_0813, TM_0814, glnA, glmU
Mixed, incl. Metalloenzyme, and RpiR-like, SIS domain: TM_0322, TM_0324, TM_0325, TM_0326, TM_0327, apgM
Nucleoside monophosphate metabolic process, and Pyrimidine metabolism: TM_0118, TM_0159, TM_0206, TM_0329, TM_0330, pyrE, pyrF, pyrD, pyrK, pyrC, estD, TM_0337, tdk, TM_0404, purE, purK, thyX, carB, carA, TM_0703, upp, TM_0751, TM_0819, TM_0846, purB, purA, tmk, TM_1238, TM_1239, TM_1241, TM_1242, purC, purS, purQ, purL, purF, purN, purH, purD, TM_1251, TM_1252, guaB, apt, adk, TM_1580, TM_1581, TM_1582, TM_1583, TM_1584, TM_1596, pyrH, pyrBI, TM_1653, surE, gmk, TM_1737, guaA, TM_1878
Nucleoside monophosphate metabolic process, and Nicotinate and nicotinamide metabolism: TM_0118, TM_0159, TM_0206, TM_0329, TM_0330, pyrE, pyrF, pyrD, pyrK, pyrC, estD, TM_0337, tdk, TM_0404, purE, purK, thyX, carB, carA, TM_0703, upp, TM_0751, TM_0819, TM_0846, purB, purA, tmk, TM_1238, TM_1239, TM_1241, TM_1242, purC, purS, purQ, purL, purF, purN, purH, purD, TM_1251, TM_1252, guaB, apt, adk, TM_1596, pyrH, pyrBI, TM_1653, surE, gmk, TM_1737, guaA, TM_1878
Ribonucleoside monophosphate biosynthetic process, and Permease family: TM_0329, TM_0330, pyrE, pyrF, pyrD, pyrK, pyrC, estD, TM_0337, purE, purK, carB, carA, TM_0819, purB, purA, TM_1238, TM_1239, TM_1241, TM_1242, purC, purS, purQ, purL, purF, purN, purH, purD, TM_1251, TM_1252, pyrBI
IMP metabolic process, and DNA helicase activity: purE, purK, purB, purA, TM_1238, TM_1239, TM_1241, TM_1242, purC, purS, purQ, purL, purF, purN, purH, purD, TM_1251, TM_1252
IMP metabolic process: purE, purK, purB, purA, purC, purS, purQ, purL, purF, purN, purH, purD, TM_1251
De novo IMP biosynthetic process: purS, purQ, purL, purF, purN, purD, TM_1251
